Wybutosine-tRNA(Phe) biosynthesis in Aspergillus parasiticus

Class: tRNA modification. Proteins placed by automatic annotation (unreviewed entries).

Member: tRNA 4-demethylwyosine synthase (AdoMet-dependent) (EC 4.1.3.44). Genes: BDV34DRAFT_49703 (A0A5N6DTN0)
  N(1)-methylguanosine(37) in tRNA(Phe) + pyruvate + S-adenosyl-L-methionine = 4-demethylwyosine(37) in tRNA(Phe) + 5'-deoxyadenosine + L-methionine + CO2 + H2O [RHEA:36347]
Member: tRNA(Phe) (4-demethylwyosine(37)-C(7)) aminocarboxypropyltransferase (EC 2.5.1.114). Genes: BDV34DRAFT_146181 (A0A5N6DC41)
  4-demethylwyosine(37) in tRNA(Phe) + S-adenosyl-L-methionine = 4-demethyl-7-[(3S)-3-amino-3-carboxypropyl]wyosine(37) in tRNA(Phe) + S-methyl-5'-thioadenosine + H(+) [RHEA:36355]
Member: tRNA(Phe) [7-(3-amino-3-carboxypropyl)wyosine(37)-O]-methyltransferase (EC 2.1.1.290); tRNA(Phe) {7-[3-amino-3-(methoxycarbonyl)propyl]wyosine(37)-N}-methoxycarbonyltransferase (EC 2.3.1.231). Genes: BDV34DRAFT_200411 (A0A5N6DCF9)
  7-[(3S)-3-amino-3-carboxypropyl]wyosine(37) in tRNA(Phe) + S-adenosyl-L-methionine = 7-[(3S)-(3-amino-3-methoxycarbonyl)propyl]wyosine(37) in tRNA(Phe) + S-adenosyl-L-homocysteine [RHEA:36903]
  7-[(3S)-(3-amino-3-methoxycarbonyl)propyl]wyosine(37) in tRNA(Phe) + S-adenosyl-L-methionine + CO2 = wybutosine(37) in tRNA(Phe) + S-adenosyl-L-homocysteine + 2 H(+) [RHEA:37119]
